EMBL GEMs Corynebacterium vitaeruminis DSM 20294: Anaplerotic Reactions
Organism: Corynebacterium vitaeruminis DSM 20294
8 reactions and 8 genes.
The model file names no subsystems; reactions are grouped by the subsystem or pathway that their identifiers have in BiGG, VMH, KEGG or MetaCyc, so a group may be only a fragment of its pathway.

1. Isocitrate lyase, EC 4.1.3.1
   Isocitrate → Glyoxylate + Succinate  (cytosol)
   Genes: WP_025252375.1

2. Malate synthase, EC 2.3.3.9
   Acetyl-CoA + Glyoxylate + H2O → CoA + H+ + L-Malate  (cytosol)
   Genes: WP_025252374.1

3. Malic enzyme (NAD), EC 1.1.1.39
   L-Malate + NAD+ → CO2 + NADH + Pyruvate  (cytosol)
   Genes: WP_025253730.1

4. Malic enzyme (NADP), EC 1.1.1.40
   L-Malate + NADP+ → CO2 + NADPH + Pyruvate  (cytosol)
   Genes: WP_025253730.1

5. Inorganic diphosphatase, EC 3.6.1.1
   H2O + Diphosphate → H+ + 2 Phosphate  (cytosol)
   Genes: WP_025252408.1 or WP_025253613.1 or WP_081751463.1

6. Inorganic triphosphatase, EC 3.6.1.25
   H2O + Inorganic triphosphate → H+ + Phosphate + Diphosphate  (cytosol)
   Genes: WP_081751463.1

7. Phosphoenolpyruvate carboxylase, EC 4.1.1.31
   CO2 + H2O + Phosphoenolpyruvate → H+ + Oxaloacetate + Phosphate  (cytosol)
   Genes: WP_025252235.1

8. Phosphoenolpyruvate carboxykinase, EC 4.1.1.49
   ATP + Oxaloacetate → ADP + CO2 + Phosphoenolpyruvate  (cytosol)
   Genes: WP_025253753.1